Pathway: Fatty acid biosynthesis - Thiomonas intermedia
KEGG pathway tin00061
Organism: Thiomonas intermedia (Prokaryotes > Bacteria > Betaproteobacteria > Thiomonas)
Projected from a reference pathway through KEGG orthologs, so not all of it need apply to this organism.
Class: Metabolism > Lipid metabolism

[Fatty acid biosynthesis, elongation (module M00083, complete in this genome)]
Step 1: Acetyl-[acyl-carrier protein] + Malonyl-[acyl-carrier protein] => Acetoacetyl-[acp]. Acetyl-[acyl-carrier protein] + Malonyl-[acyl-carrier protein] <=> Acetoacetyl-[acp] + CO2 + Acyl-carrier protein (R04355, EC 2.3.1.179). Catalysed by 3-oxoacyl-[acyl-carrier-protein] synthase II: Tint_2388.
Step 2: Acetoacetyl-[acp] <=> (3R)-3-Hydroxybutanoyl-[acyl-carrier protein]. (3R)-3-Hydroxybutanoyl-[acyl-carrier protein] + NADP+ <=> Acetoacetyl-[acp] + NADPH + H+ (R04533, EC 1.1.1.100). Catalysed by 3-oxoacyl-[acyl-carrier protein] reductase: Tint_2390, Tint_2531.
Step 3: (3R)-3-Hydroxybutanoyl-[acyl-carrier protein] <=> But-2-enoyl-[acyl-carrier protein]. (3R)-3-Hydroxybutanoyl-[acyl-carrier protein] <=> But-2-enoyl-[acyl-carrier protein] + H2O (R04428, EC 4.2.1.59). Catalysed by 3-hydroxyacyl-[acyl-carrier protein] dehydratase / trans-2-decenoyl-[acyl-carrier protein] isomerase: Tint_2708; 3-hydroxyacyl-[acyl-carrier-protein] dehydratase: Tint_2129.
Step 4: But-2-enoyl-[acyl-carrier protein] <=> Butyryl-[acp]. Butyryl-[acp] + NAD+ <=> But-2-enoyl-[acyl-carrier protein] + NADH + H+ (R04429, EC 1.3.1.9). Catalysed by enoyl-[acyl-carrier protein] reductase I: Tint_1285. Alternatively: Butyryl-[acp] + NADP+ <=> But-2-enoyl-[acyl-carrier protein] + NADPH + H+ (R04430, EC 1.3.1.10). Catalysed by enoyl-[acyl-carrier protein] reductase I: Tint_1285.
Step 5: Butyryl-[acp] + Malonyl-[acyl-carrier protein] => 3-Oxohexanoyl-[acp]. Butyryl-[acp] + Malonyl-[acyl-carrier protein] <=> 3-Oxohexanoyl-[acp] + CO2 + Acyl-carrier protein (R04952, EC 2.3.1.179). Catalysed by 3-oxoacyl-[acyl-carrier-protein] synthase II: Tint_2388.
Step 6: 3-Oxohexanoyl-[acp] <=> (3R)-3-Hydroxyhexanoyl-[acyl-carrier protein]. (3R)-3-Hydroxyhexanoyl-[acyl-carrier protein] + NADP+ <=> 3-Oxohexanoyl-[acp] + NADPH + H+ (R04953, EC 1.1.1.100). Catalysed by 3-oxoacyl-[acyl-carrier protein] reductase: Tint_2390, Tint_2531.
Step 7: (3R)-3-Hydroxyhexanoyl-[acyl-carrier protein] <=> trans-Hex-2-enoyl-[acp]. (3R)-3-Hydroxyhexanoyl-[acyl-carrier protein] <=> trans-Hex-2-enoyl-[acp] + H2O (R04954, EC 4.2.1.59). Catalysed by 3-hydroxyacyl-[acyl-carrier protein] dehydratase / trans-2-decenoyl-[acyl-carrier protein] isomerase: Tint_2708; 3-hydroxyacyl-[acyl-carrier-protein] dehydratase: Tint_2129.
Step 8: trans-Hex-2-enoyl-[acp] <=> Hexanoyl-[acp]. Hexanoyl-[acp] + NAD+ <=> trans-Hex-2-enoyl-[acp] + NADH + H+ (R04955, EC 1.3.1.9). Catalysed by enoyl-[acyl-carrier protein] reductase I: Tint_1285. Alternatively: Hexanoyl-[acp] + NADP+ <=> trans-Hex-2-enoyl-[acp] + NADPH + H+ (R04956, EC 1.3.1.10). Catalysed by enoyl-[acyl-carrier protein] reductase I: Tint_1285.
Step 9: Hexanoyl-[acp] + Malonyl-[acyl-carrier protein] => 3-Oxooctanoyl-[acp]. Hexanoyl-[acp] + Malonyl-[acyl-carrier protein] <=> 3-Oxooctanoyl-[acp] + CO2 + Acyl-carrier protein (R04957, EC 2.3.1.179). Catalysed by 3-oxoacyl-[acyl-carrier-protein] synthase II: Tint_2388.
Step 10: 3-Oxooctanoyl-[acp] <=> (3R)-3-Hydroxyoctanoyl-[acyl-carrier protein]. (3R)-3-Hydroxyoctanoyl-[acyl-carrier protein] + NADP+ <=> 3-Oxooctanoyl-[acp] + NADPH + H+ (R04536, EC 1.1.1.100). Catalysed by 3-oxoacyl-[acyl-carrier protein] reductase: Tint_2390, Tint_2531.
Step 11: (3R)-3-Hydroxyoctanoyl-[acyl-carrier protein] <=> trans-Oct-2-enoyl-[acp]. (3R)-3-Hydroxyoctanoyl-[acyl-carrier protein] <=> trans-Oct-2-enoyl-[acp] + H2O (R04537, EC 4.2.1.59). Catalysed by 3-hydroxyacyl-[acyl-carrier protein] dehydratase / trans-2-decenoyl-[acyl-carrier protein] isomerase: Tint_2708; 3-hydroxyacyl-[acyl-carrier-protein] dehydratase: Tint_2129.
Step 12: trans-Oct-2-enoyl-[acp] <=> Octanoyl-[acp]. Octanoyl-[acp] + NAD+ <=> trans-Oct-2-enoyl-[acp] + NADH + H+ (R04958, EC 1.3.1.9). Catalysed by enoyl-[acyl-carrier protein] reductase I: Tint_1285. Alternatively: Octanoyl-[acp] + NADP+ <=> trans-Oct-2-enoyl-[acp] + NADPH + H+ (R04959, EC 1.3.1.10). Catalysed by enoyl-[acyl-carrier protein] reductase I: Tint_1285.
Step 13: Octanoyl-[acp] + Malonyl-[acyl-carrier protein] => 3-Oxodecanoyl-[acp]. Octanoyl-[acp] + Malonyl-[acyl-carrier protein] <=> 3-Oxodecanoyl-[acp] + CO2 + Acyl-carrier protein (R04960, EC 2.3.1.179). Catalysed by 3-oxoacyl-[acyl-carrier-protein] synthase II: Tint_2388.
Step 14: 3-Oxodecanoyl-[acp] <=> (3R)-3-Hydroxydecanoyl-[acyl-carrier protein]. (3R)-3-Hydroxydecanoyl-[acyl-carrier protein] + NADP+ <=> 3-Oxodecanoyl-[acp] + NADPH (R04534, EC 1.1.1.100). Catalysed by 3-oxoacyl-[acyl-carrier protein] reductase: Tint_2390, Tint_2531.
Step 15: (3R)-3-Hydroxydecanoyl-[acyl-carrier protein] <=> trans-Dec-2-enoyl-[acp]. (3R)-3-Hydroxydecanoyl-[acyl-carrier protein] <=> trans-Dec-2-enoyl-[acp] + H2O (R04535, EC 4.2.1.59). Catalysed by 3-hydroxyacyl-[acyl-carrier protein] dehydratase / trans-2-decenoyl-[acyl-carrier protein] isomerase: Tint_2708; 3-hydroxyacyl-[acyl-carrier-protein] dehydratase: Tint_2129.
Step 16: trans-Dec-2-enoyl-[acp] <=> Decanoyl-[acp]. Decanoyl-[acp] + NAD+ <=> trans-Dec-2-enoyl-[acp] + NADH + H+ (R04961, EC 1.3.1.9). Catalysed by enoyl-[acyl-carrier protein] reductase I: Tint_1285. Alternatively: Decanoyl-[acp] + NADP+ <=> trans-Dec-2-enoyl-[acp] + NADPH + H+ (R04962, EC 1.3.1.10). Catalysed by enoyl-[acyl-carrier protein] reductase I: Tint_1285.
Step 17: Decanoyl-[acp] + Malonyl-[acyl-carrier protein] => 3-Oxododecanoyl-[acp]. Decanoyl-[acp] + Malonyl-[acyl-carrier protein] <=> 3-Oxododecanoyl-[acp] + CO2 + Acyl-carrier protein (R04963, EC 2.3.1.179). Catalysed by 3-oxoacyl-[acyl-carrier-protein] synthase II: Tint_2388.
Step 18: 3-Oxododecanoyl-[acp] <=> (3R)-3-Hydroxydodecanoyl-[acyl-carrier protein]. (3R)-3-Hydroxydodecanoyl-[acyl-carrier protein] + NADP+ <=> 3-Oxododecanoyl-[acp] + NADPH + H+ (R04964, EC 1.1.1.100). Catalysed by 3-oxoacyl-[acyl-carrier protein] reductase: Tint_2390, Tint_2531.
Step 19: (3R)-3-Hydroxydodecanoyl-[acyl-carrier protein] <=> trans-Dodec-2-enoyl-[acp]. (3R)-3-Hydroxydodecanoyl-[acyl-carrier protein] <=> trans-Dodec-2-enoyl-[acp] + H2O (R04965, EC 4.2.1.59). Catalysed by 3-hydroxyacyl-[acyl-carrier protein] dehydratase / trans-2-decenoyl-[acyl-carrier protein] isomerase: Tint_2708; 3-hydroxyacyl-[acyl-carrier-protein] dehydratase: Tint_2129.
Step 20: trans-Dodec-2-enoyl-[acp] <=> Dodecanoyl-[acyl-carrier protein]. Dodecanoyl-[acyl-carrier protein] + NAD+ <=> trans-Dodec-2-enoyl-[acp] + NADH + H+ (R04724, EC 1.3.1.9). Catalysed by enoyl-[acyl-carrier protein] reductase I: Tint_1285. Alternatively: Dodecanoyl-[acyl-carrier protein] + NADP+ <=> trans-Dodec-2-enoyl-[acp] + NADPH + H+ (R04725, EC 1.3.1.10). Catalysed by enoyl-[acyl-carrier protein] reductase I: Tint_1285.
Step 21: Dodecanoyl-[acyl-carrier protein] + Malonyl-[acyl-carrier protein] => 3-Oxotetradecanoyl-[acp]. Dodecanoyl-[acyl-carrier protein] + Malonyl-[acyl-carrier protein] <=> 3-Oxotetradecanoyl-[acp] + CO2 + Acyl-carrier protein (R04726, EC 2.3.1.179). Catalysed by 3-oxoacyl-[acyl-carrier-protein] synthase II: Tint_2388.
Step 22: 3-Oxotetradecanoyl-[acp] <=> (3R)-3-Hydroxytetradecanoyl-[acyl-carrier protein]. (3R)-3-Hydroxytetradecanoyl-[acyl-carrier protein] + NADP+ <=> 3-Oxotetradecanoyl-[acp] + NADPH + H+ (R04566, EC 1.1.1.100). Catalysed by 3-oxoacyl-[acyl-carrier protein] reductase: Tint_2390, Tint_2531.
Step 23: (3R)-3-Hydroxytetradecanoyl-[acyl-carrier protein] <=> trans-Tetradec-2-enoyl-[acp]. (3R)-3-Hydroxytetradecanoyl-[acyl-carrier protein] <=> trans-Tetradec-2-enoyl-[acp] + H2O (R04568, EC 4.2.1.59). Catalysed by 3-hydroxyacyl-[acyl-carrier protein] dehydratase / trans-2-decenoyl-[acyl-carrier protein] isomerase: Tint_2708; 3-hydroxyacyl-[acyl-carrier-protein] dehydratase: Tint_2129.
Step 24: trans-Tetradec-2-enoyl-[acp] <=> Tetradecanoyl-[acp]. Tetradecanoyl-[acp] + NAD+ <=> trans-Tetradec-2-enoyl-[acp] + NADH + H+ (R04966, EC 1.3.1.9). Catalysed by enoyl-[acyl-carrier protein] reductase I: Tint_1285. Alternatively: Tetradecanoyl-[acp] + NADP+ <=> trans-Tetradec-2-enoyl-[acp] + NADPH + H+ (R04967, EC 1.3.1.10). Catalysed by enoyl-[acyl-carrier protein] reductase I: Tint_1285.
Step 25: Tetradecanoyl-[acp] + Malonyl-[acyl-carrier protein] => 3-Oxohexadecanoyl-[acp]. Tetradecanoyl-[acp] + Malonyl-[acyl-carrier protein] <=> 3-Oxohexadecanoyl-[acp] + CO2 + Acyl-carrier protein (R04968, EC 2.3.1.179). Catalysed by 3-oxoacyl-[acyl-carrier-protein] synthase II: Tint_2388.
Step 26: 3-Oxohexadecanoyl-[acp] <=> (3R)-3-Hydroxypalmitoyl-[acyl-carrier protein]. (3R)-3-Hydroxypalmitoyl-[acyl-carrier protein] + NADP+ <=> 3-Oxohexadecanoyl-[acp] + NADPH + H+ (R04543, EC 1.1.1.100). Catalysed by 3-oxoacyl-[acyl-carrier protein] reductase: Tint_2390, Tint_2531.
Step 27: (3R)-3-Hydroxypalmitoyl-[acyl-carrier protein] <=> trans-Hexadec-2-enoyl-[acp]. (3R)-3-Hydroxypalmitoyl-[acyl-carrier protein] <=> trans-Hexadec-2-enoyl-[acp] + H2O (R04544, EC 4.2.1.59). Catalysed by 3-hydroxyacyl-[acyl-carrier protein] dehydratase / trans-2-decenoyl-[acyl-carrier protein] isomerase: Tint_2708; 3-hydroxyacyl-[acyl-carrier-protein] dehydratase: Tint_2129.
Step 28: trans-Hexadec-2-enoyl-[acp] <=> Hexadecanoyl-[acp]. Hexadecanoyl-[acp] + NAD+ <=> trans-Hexadec-2-enoyl-[acp] + NADH + H+ (R04969, EC 1.3.1.9). Catalysed by enoyl-[acyl-carrier protein] reductase I: Tint_1285. Alternatively: Hexadecanoyl-[acp] + NADP+ <=> trans-Hexadec-2-enoyl-[acp] + NADPH + H+ (R04970, EC 1.3.1.10). Catalysed by enoyl-[acyl-carrier protein] reductase I: Tint_1285.

[Fatty acid biosynthesis, initiation (module M00082, complete in this genome)]
Step 1: Acetyl-CoA <=> Malonyl-CoA. ATP + Acetyl-CoA + HCO3- <=> ADP + Orthophosphate + Malonyl-CoA (R00742, EC 6.4.1.2). Catalysed by acetyl-CoA carboxylase, biotin carboxylase subunit: Tint_2371; acetyl-CoA carboxylase carboxyl transferase subunit alpha: Tint_0425; acetyl-CoA carboxylase carboxyl transferase subunit beta: Tint_2322; acetyl-CoA carboxylase biotin carboxyl carrier protein: Tint_2370.
Step 2: Malonyl-CoA => Malonyl-[acyl-carrier protein]. Malonyl-CoA + Acyl-carrier protein <=> CoA + Malonyl-[acyl-carrier protein] (R01626, EC 2.3.1.39). Catalysed by [acyl-carrier-protein] S-malonyltransferase: Tint_2391.
Step 3: From the substrate of step 1: Acetyl-CoA => Acetyl-[acyl-carrier protein]. Reaction R01624. No gene is listed for this step.
Step 4: Acetyl-[acyl-carrier protein] + Malonyl-[acyl-carrier protein] => Acetoacetyl-[acp]. Reaction R04355 (Tint_2388), as in step 1 of module M00083.
  Alternative to steps 3-4: Acetyl-CoA + Malonyl-[acyl-carrier protein] => Acetoacetyl-[acp]. Acetyl-CoA + Malonyl-[acyl-carrier protein] <=> Acetoacetyl-[acp] + CoA + CO2 (R10707, EC 2.3.1.180). Catalysed by 3-oxoacyl-[acyl-carrier-protein] synthase III: Tint_2392.

[Further reactions]
  Hexadecanoic acid => Palmitoyl-CoA. ATP + Hexadecanoic acid + CoA <=> AMP + Palmitoyl-CoA + Diphosphate (R01280, EC 6.2.1.3). Catalysed by long-chain-fatty-acid---CoA ligase: Tint_0849, Tint_2518.
  Acyl-[acyl-carrier protein] + Malonyl-[acyl-carrier protein] => 3-Oxoacyl-[acyl-carrier protein]. Acyl-[acyl-carrier protein] + Malonyl-[acyl-carrier protein] <=> 3-Oxoacyl-[acyl-carrier protein] + CO2 + Acyl-carrier protein (R02768, EC 2.3.1.179). Catalysed by 3-oxoacyl-[acyl-carrier-protein] synthase II: Tint_2388.
  3-Oxoacyl-[acyl-carrier protein] <=> (3R)-3-Hydroxyacyl-[acyl-carrier protein]. (3R)-3-Hydroxyacyl-[acyl-carrier protein] + NADP+ <=> 3-Oxoacyl-[acyl-carrier protein] + NADPH + H+ (R02767, EC 1.1.1.100). Catalysed by 3-oxoacyl-[acyl-carrier protein] reductase: Tint_2390, Tint_2531.
  (3R)-3-Hydroxyacyl-[acyl-carrier protein] <=> trans-2,3-Dehydroacyl-[acyl-carrier protein]. (3R)-3-Hydroxyacyl-[acyl-carrier protein] <=> trans-2,3-Dehydroacyl-[acyl-carrier protein] + H2O (R10208, EC 4.2.1.59). Catalysed by 3-hydroxyacyl-[acyl-carrier protein] dehydratase / trans-2-decenoyl-[acyl-carrier protein] isomerase: Tint_2708; 3-hydroxyacyl-[acyl-carrier-protein] dehydratase: Tint_2129.
  trans-2,3-Dehydroacyl-[acyl-carrier protein] <=> Acyl-[acyl-carrier protein]. Acyl-[acyl-carrier protein] + NAD+ <=> trans-2,3-Dehydroacyl-[acyl-carrier protein] + NADH + H+ (R01403, EC 1.3.1.9). Catalysed by enoyl-[acyl-carrier protein] reductase I: Tint_1285.
  trans-2,3-Dehydroacyl-[acyl-carrier protein] <=> Acyl-[acyl-carrier protein]. Acyl-[acyl-carrier protein] + NADP+ <=> trans-2,3-Dehydroacyl-[acyl-carrier protein] + NADPH + H+ (R01404, EC 1.3.1.10). Catalysed by enoyl-[acyl-carrier protein] reductase I: Tint_1285.
  Hexadecanoyl-[acp] + Malonyl-[acyl-carrier protein] => 3-Oxostearoyl-[acp]. Hexadecanoyl-[acp] + Malonyl-[acyl-carrier protein] <=> 3-Oxostearoyl-[acp] + Acyl-carrier protein + CO2 (R07762, EC 2.3.1.179). Catalysed by 3-oxoacyl-[acyl-carrier-protein] synthase II: Tint_2388.
  3-Oxostearoyl-[acp] <=> (3R)-3-Hydroxyoctadecanoyl-[acyl-carrier protein]. 3-Oxostearoyl-[acp] + NADPH + H+ <=> (3R)-3-Hydroxyoctadecanoyl-[acyl-carrier protein] + NADP+ (R07763, EC 1.1.1.100). Catalysed by 3-oxoacyl-[acyl-carrier protein] reductase: Tint_2390, Tint_2531.
  (3R)-3-Hydroxyoctadecanoyl-[acyl-carrier protein] <=> (2E)-Octadecenoyl-[acp]. (3R)-3-Hydroxyoctadecanoyl-[acyl-carrier protein] <=> (2E)-Octadecenoyl-[acp] + H2O (R07764, EC 2.3.1.-, 4.2.1.-). Catalysed by 3-hydroxyacyl-[acyl-carrier-protein] dehydratase: Tint_2129.
  (2E)-Octadecenoyl-[acp] <=> Octadecanoyl-[acyl-carrier protein]. (2E)-Octadecenoyl-[acp] + NADH + H+ <=> Octadecanoyl-[acyl-carrier protein] + NAD+ (R07765, EC 1.3.1.9). Catalysed by enoyl-[acyl-carrier protein] reductase I: Tint_1285.
  trans-Dec-2-enoyl-[acp] <=> cis-Dec-3-enoyl-[acp] (R07639, EC 5.3.3.14). Catalysed by 3-hydroxyacyl-[acyl-carrier protein] dehydratase / trans-2-decenoyl-[acyl-carrier protein] isomerase: Tint_2708.
  Long-chain fatty acid => Long-chain acyl-CoA. ATP + Long-chain fatty acid + CoA <=> AMP + Diphosphate + Long-chain acyl-CoA (R00390, EC 6.2.1.3). Catalysed by long-chain-fatty-acid---CoA ligase: Tint_0849, Tint_2518.

[Other genes on the map]
  Tint_2389: acyl carrier protein [K02078]

[Modules complete in this genome]
  beta-Oxidation, acyl-CoA synthesis (M00086)
  Fatty acid biosynthesis, initiation (M00082)
  Fatty acid biosynthesis, elongation (M00083)
